L-lysine biosynthesis via DAP pathway in Chryseotalea sanaruensis

Class: Amino-acid biosynthesis. Proteins placed by automatic annotation (unreviewed entries).

Sub-pathway: (S)-tetrahydrodipicolinate from L-aspartate
Step 1 of 4: aspartate kinase (EC 2.7.2.4). Genes: SanaruYs_03640 (A0A401U5K5), SanaruYs_23040 (A0A401UB27)
  L-aspartate + ATP = 4-phospho-L-aspartate + ADP [RHEA:23776]
Step 2 of 4: aspartate-semialdehyde dehydrogenase (EC 1.2.1.11). Genes: asd (SanaruYs_12900, A0A401U853)
  L-aspartate 4-semialdehyde + phosphate + NADP(+) = 4-phospho-L-aspartate + NADPH + H(+) [RHEA:24284]
Step 3 of 4: 4-hydroxy-tetrahydrodipicolinate synthase (EC 4.3.3.7). Genes: dapA (SanaruYs_33170, A0A401UDU4)
  L-aspartate 4-semialdehyde + pyruvate = (2S,4S)-4-hydroxy-2,3,4,5-tetrahydrodipicolinate + H2O + H(+) [RHEA:34171]

Sub-pathway: DL-2,6-diaminopimelate from LL-2,6-diaminopimelate
Step 1 of 1: diaminopimelate epimerase (EC 5.1.1.7). Genes: dapF (SanaruYs_10670, A0A401U7I4)
  (2S,6S)-2,6-diaminopimelate = meso-2,6-diaminopimelate [RHEA:15393]

Sub-pathway: L-lysine from DL-2,6-diaminopimelate
Step 1 of 1: diaminopimelate decarboxylase (EC 4.1.1.20). Genes: lysA (SanaruYs_12340, A0A401U7Z5)
  meso-2,6-diaminopimelate + H(+) = L-lysine + CO2 [RHEA:15101]
